L-lysine biosynthesis via DAP pathway in Ruegeria arenilitoris

Class: Amino-acid biosynthesis. Proteins placed by automatic annotation (unreviewed entries).

Sub-pathway: (S)-tetrahydrodipicolinate from L-aspartate
Step 1 of 4: aspartate kinase (EC 2.7.2.4). Genes: ask (RUA8715_01282, A0A238K0Z0)
  L-aspartate + ATP = 4-phospho-L-aspartate + ADP [RHEA:23776]
Step 2 of 4: aspartate-semialdehyde dehydrogenase (EC 1.2.1.11). Genes: asd2 (RUA8715_02440, A0A238KNI5)
  L-aspartate 4-semialdehyde + phosphate + NADP(+) = 4-phospho-L-aspartate + NADPH + H(+) [RHEA:24284]
Step 3 of 4: 4-hydroxy-tetrahydrodipicolinate synthase (EC 4.3.3.7). Genes: dapA_3 (RUA8715_02837, A0A238KTE7)
  L-aspartate 4-semialdehyde + pyruvate = (2S,4S)-4-hydroxy-2,3,4,5-tetrahydrodipicolinate + H2O + H(+) [RHEA:34171]
Step 4 of 4: 4-hydroxy-tetrahydrodipicolinate reductase (EC 1.17.1.8). Genes: dapB (RUA8715_02658, A0A238KTD9)
  (S)-2,3,4,5-tetrahydrodipicolinate + NAD(+) + H2O = (2S,4S)-4-hydroxy-2,3,4,5-tetrahydrodipicolinate + NADH + H(+) [RHEA:35323]
  (S)-2,3,4,5-tetrahydrodipicolinate + NADP(+) + H2O = (2S,4S)-4-hydroxy-2,3,4,5-tetrahydrodipicolinate + NADPH + H(+) [RHEA:35331]

Sub-pathway: LL-2,6-diaminopimelate from (S)-tetrahydrodipicolinate (succinylase route)
Step 1 of 3: 2,3,4,5-tetrahydropyridine-2,6-dicarboxylate N-succinyltransferase (EC 2.3.1.117). Genes: dapD (RUA8715_02740, A0A238KS02)
  (S)-2,3,4,5-tetrahydrodipicolinate + succinyl-CoA + H2O = (S)-2-succinylamino-6-oxoheptanedioate + CoA [RHEA:17325]
Step 3 of 3: succinyl-diaminopimelate desuccinylase (EC 3.5.1.18). Genes: dapE_2 (RUA8715_02744, A0A238KUA9)
  N-succinyl-(2S,6S)-2,6-diaminopimelate + H2O = (2S,6S)-2,6-diaminopimelate + succinate [RHEA:22608]

Sub-pathway: DL-2,6-diaminopimelate from LL-2,6-diaminopimelate
Step 1 of 1: diaminopimelate epimerase (EC 5.1.1.7). Genes: dapF (RUA8715_02526, A0A238KRN2)
  (2S,6S)-2,6-diaminopimelate = meso-2,6-diaminopimelate [RHEA:15393]

Sub-pathway: L-lysine from DL-2,6-diaminopimelate
Step 1 of 1: diaminopimelate decarboxylase (EC 4.1.1.20). Genes: lysA (RUA8715_01988, A0A238KEU3)
  meso-2,6-diaminopimelate + H(+) = L-lysine + CO2 [RHEA:15101]
